EMBL GEMs Nocardiopsis potens DSM 45234: Nitrogen metabolism
Organism: Nocardiopsis potens DSM 45234
9 reactions and 12 genes.
The model file names no subsystems; reactions are grouped by the subsystem or pathway that their identifiers have in BiGG, VMH, KEGG or MetaCyc, so a group may be only a fragment of its pathway.

1. Allantoinase, EC 3.5.2.5
   Allantoin + H2O -> Allantoate + H+  (cytosol)
   Genes: WP_017590983.1 or WP_017594629.1

2. Cyanate aminohydrolase, EC 4.2.1.104
   Cyanate + 3 H+ + Bicarbonate -> 2 CO2 + Ammonium  (cytosol)
   Genes: WP_017591933.1

3. GLYCL 2, EC 2.1.2.10
   CO2 + 5,10-Methylenetetrahydrofolate + Nicotinamide adenine dinucleotide - reduced + Ammonium -> Glycine + Nicotinamide adenine dinucleotide + 5,6,7,8-Tetrahydrofolate  (cytosol)
   Genes: WP_017592663.1 or WP_051065463.1

4. Carboxylic acid dissociation
   CO2 + H2O <-> Carbonic acid  (cytosol)
   Genes: WP_017593777.1 or WP_026120470.1

5. Nitric oxide dioxygenase, EC 1.14.12.17
   Nicotinamide adenine dinucleotide - reduced + 2 Nitric oxide + 2 O2 -> H+ + Nicotinamide adenine dinucleotide + 2 Nitrate  (cytosol)
   Genes: WP_026120875.1

6. Nitric oxide dioxygenase, EC 1.14.12.17
   Nicotinamide adenine dinucleotide phosphate - reduced + 2 Nitric oxide + 2 O2 -> H+ + Nicotinamide adenine dinucleotide phosphate + 2 Nitrate  (cytosol)
   Genes: WP_026120875.1

7. Nitrite reductase (NADH)
   4 H+ + 3 Nicotinamide adenine dinucleotide - reduced + Nitrite -> H2O + 3 Nicotinamide adenine dinucleotide + Ammonium hydroxide  (cytosol)
   Genes: WP_017591750.1 and WP_017591751.1 and WP_017596096.1

8. Nitrite reductase (NADPH), EC 1.7.1.4
   4 H+ + 3 Nicotinamide adenine dinucleotide phosphate - reduced + Nitrite -> H2O + 3 Nicotinamide adenine dinucleotide phosphate + Ammonium hydroxide  (cytosol)
   Genes: WP_017591750.1 and WP_017591751.1 and WP_017596096.1

9. Ureidoglycolate hydrolase, EC 3.5.3.19
   2 H+ + H2O + (-)-Ureidoglycolate -> CO2 + Glyoxylate + 2 Ammonium  (cytosol)
   Genes: WP_026120258.1

Genes: WP_017590983.1, WP_017594629.1, WP_017591933.1, WP_017592663.1, WP_051065463.1, WP_017593777.1, WP_026120470.1, WP_026120875.1, WP_017591750.1, WP_017591751.1, WP_017596096.1, WP_026120258.1